Nucleotide excision repair - Cryptococcus decagattii
KEGG pathway cdec03420
Organism: Cryptococcus decagattii (Eukaryotes > Fungi > Basidiomycetes > Tremellomycetes)
Projected from a reference pathway through KEGG orthologs, so not all of it need apply to this organism.
Class: Genetic Information Processing > Replication and repair

[Genes]
- IAS62_006313 (89993081): cyclin-dependent kinase 7 [K02202; EC 2.7.11.22, 2.7.11.23]
- IAS62_004872 (89991643): DNA polymerase epsilon subunit 1 [K02324; EC 2.7.7.7]
- IAS62_004107 (89990879): DNA polymerase epsilon subunit 2 [K02325; EC 2.7.7.7]
- IAS62_005884 (89992653): DNA polymerase epsilon subunit 3 [K02326; EC 2.7.7.7]
- IAS62_004785 (89991556): DNA polymerase delta subunit 1 [K02327; EC 2.7.7.7]
- IAS62_003128 (89989901): DNA polymerase delta subunit 2 [K02328]
- IAS62_004359 (89991131): DNA-directed RNA polymerase II subunit RPB1 [K03006; EC 2.7.7.6]
- IAS62_003117 (89989890): DNA-directed RNA polymerases I, II, and III subunit RPABC5 [K03007]
- IAS62_003286 (89990059): DNA-directed RNA polymerase II subunit RPB11 [K03008]
- IAS62_000181 (89986957): DNA-directed RNA polymerases I, II, and III subunit RPABC4 [K03009]
- IAS62_000301 (89987077): DNA-directed RNA polymerase II subunit RPB2 [K03010; EC 2.7.7.6]
- IAS62_005168 (89991938): DNA-directed RNA polymerase II subunit RPB4 [K03012]
- IAS62_001638 (89988412): DNA-directed RNA polymerases I, II, and III subunit RPABC1 [K03013]
- IAS62_006027 (89992796): DNA-directed RNA polymerases I, II, and III subunit RPABC2 [K03014]
- IAS62_000171 (89986947): DNA-directed RNA polymerase II subunit RPB7 [K03015]
- IAS62_002522 (89989295): DNA-directed RNA polymerases I, II, and III subunit RPABC3 [K03016]
- IAS62_001223 (89987998): transcription initiation factor TFIIH subunit 1 [K03141]
- IAS62_006038 (89992807): transcription initiation factor TFIIH subunit 2 [K03142]
- IAS62_006257 (89993025): transcription initiation factor TFIIH subunit 3 [K03143]
- IAS62_006369 (89993137): transcription initiation factor TFIIH subunit 4 [K03144]
- IAS62_000850 (89987626): DNA polymerase delta subunit 3 [K03504]
- IAS62_005469 (89992239): DNA polymerase delta subunit 4 [K03505]
- IAS62_002938 (89989711): DNA polymerase epsilon subunit 4 [K03506; EC 2.7.7.7]
- IAS62_001505 (89988280): ATP-dependent DNA helicase UvrD/PcrA/SRS2 [K03657; EC 5.6.2.4]
- IAS62_002074 (89988848): E3 ubiquitin-protein ligase RBX1 [K03868; EC 2.3.2.32]
- IAS62_005919 (89992688): proliferating cell nuclear antigen [K04802]
- IAS62_006065 (89992834): cyclin H [K06634]
- IAS62_000396 (89987172): replication factor A1 [K07466]
- IAS62_003006 (89989779): cullin 4 [K10609]
- IAS62_002972 (89989745): DNA damage-binding protein 1 [K10610]
- IAS62_002064 (89988838): replication factor A3 [K10740]
- IAS62_002515 (89989288): DNA ligase 1 [K10747; EC 6.5.1.1, 6.5.1.6, 6.5.1.7]
- IAS62_004861 (89991632): replication factor C subunit 1 [K10754]
- IAS62_002819 (89989592): replication factor C subunit 2/4 [K10755]
- IAS62_005698 (89992468): replication factor C subunit 2/4 [K10755]
- IAS62_002205 (89988979): replication factor C subunit 3/5 [K10756]
- IAS62_006432 (89993200): replication factor C subunit 3/5 [K10756]
- IAS62_000194 (89986970): xeroderma pigmentosum group C-complementing protein [K10838]
- IAS62_001660 (89988434): UV excision repair protein RAD23 [K10839]
- IAS62_003825 (89990597): CDK-activating kinase assembly factor MAT1 [K10842]
- IAS62_001826 (89988600): DNA excision repair protein ERCC-3 [K10843; EC 5.6.2.4]
- IAS62_001863 (89988637): DNA excision repair protein ERCC-2 [K10844; EC 5.6.2.3]
- IAS62_001777 (89988551): TFIIH basal transcription factor complex TTD-A subunit [K10845]
- IAS62_003399 (89990171): DNA excision repair protein ERCC-5 [K10846]
- IAS62_002704 (89989477): DNA-repair protein complementing XP-A cells [K10847]
- IAS62_005586 (89992356): DNA excision repair protein ERCC-4 [K10848; EC 3.1.-.-]
